Organism: Glaciibacter superstes SW19, genome GCF_030866825.1 (Actinomycetota); 4 of 4 orthologous groups of one pathway present.

- SerA, Phosphoglycerate dehydrogenase (COG0111; EC 1.1.1.95): QU604_RS01465 (WP_308467024.1, 307 aa), QU604_RS13140 (WP_308465079.1, 529 aa), QU604_RS17140 (WP_308465823.1, 315 aa), QU604_RS17765 (WP_308465938.1, 342 aa)
  (2R)-3-phosphoglycerate + NAD(+) = 3-phosphooxypyruvate + NADH + H(+)
- SerC, Phosphoserine aminotransferase (COG1932; EC 2.6.1.52): QU604_RS17400 (WP_308465872.1, 370 aa)
  (1) O-phospho-L-serine + 2-oxoglutarate = 3-phosphooxypyruvate + L-glutamate. (2) 4-(phosphooxy)-L-threonine + 2-oxoglutarate = (R)-3-hydroxy-2-oxo-4-phosphooxybutanoate + L-glutamate
- SerB, Phosphoserine phosphatase (COG0560; EC 3.1.3.3): QU604_RS10555 (WP_308468760.1, 228 aa), QU604_RS13590 (WP_308465164.1, 228 aa)
  (1) O-phospho-L-serine + H2O = L-serine + phosphate. (2) O-phospho-D-serine + H2O = D-serine + phosphate
- GlyA, Glycine/serine hydroxymethyltransferase (COG0112; EC 2.1.2.1): QU604_RS04875 (WP_308467668.1, 438 aa)
  (6R)-5,10-methylene-5,6,7,8-tetrahydrofolate + glycine + H2O = (6S)-5,6,7,8-tetrahydrofolate + L-serine

Pathway or system: Serine biosynthesis.
